23S rRNA modification in Halobellus ramosii DSM 26177

Genome GCF_024498335.1 (Euryarchaeota); 1 of 12 orthologous groups present.

- RlmE, 23S rRNA U2552 (ribose-2'-O)-methylase RlmE/FtsJ (COG0293; EC 2.1.1.166): NO362_RS02755 (WP_256546039.1, 257 aa)
Not found in this genome: RlmF (COG3129), RlmH (COG1576), RlmJ (COG2961), RlmK (COG1092), RlmL (COG0116), RlmM (COG2933), RlmN (COG0820), RlhA (COG0826), RluA (COG0564), MrnC (COG1939), YhaM (COG3481)
